A KEGG organism pathway
Organism: Corynebacterium diphtheriae HC03 (Prokaryotes > Bacteria > Actinomycetota > Corynebacterium)
Genes are placed on KEGG's reference pathway by orthology. The organism may not use every step.

Reaction sequence 1
Step 1: D-Glucose 1-phosphate => dTDP-glucose. dTTP + D-Glucose 1-phosphate <=> Diphosphate + dTDP-glucose (R02328, EC 2.7.7.24). Catalysed by glucose-1-phosphate thymidylyltransferase: rmlA (CDHC03_0290).
Step 2: dTDP-glucose => dTDP-4-oxo-6-deoxy-D-glucose. dTDP-glucose <=> dTDP-4-oxo-6-deoxy-D-glucose + H2O (R06513, EC 4.2.1.46). Catalysed by dTDP-glucose 4,6-dehydratase: rmlB (CDHC03_0292).
Step 3: dTDP-4-oxo-6-deoxy-D-glucose <=> dTDP-4-dehydro-beta-L-rhamnose (R06514, EC 5.1.3.13). Catalysed by dTDP-4-dehydrorhamnose 3,5-epimerase/reductase: rmlD (CDHC03_0291).
Step 4: dTDP-4-dehydro-beta-L-rhamnose => dTDP-L-rhamnose. dTDP-L-rhamnose + NADP+ <=> dTDP-4-dehydro-beta-L-rhamnose + NADPH + H+ (R02777, EC 1.1.1.133). Catalysed by dTDP-4-dehydrorhamnose 3,5-epimerase/reductase: rmlD.

The pathway described above: Polyketide sugar unit biosynthesis - Corynebacterium diphtheriae HC03
KEGG pathway cdr00523
Class: Metabolism > Metabolism of terpenoids and polyketides

Modules complete in this genome
dTDP-L-Rha biosynthesis, Glc-1P => dTDP-L-Rha (M00793)
